One subsystem of ecHepG2 (ecModels, ecHepG2), a genome-scale metabolic model of Homo sapiens: 2017 reactions and 152 genes (part 1 of 8).

1. HMR_1849
   2 ATP [cytosol] + cholate [cytosol] + 2 H2O [cytosol] => 2 ADP [cytosol] + cholate [extracellular] + 2 Pi [cytosol]
   Genes: ABCC3

2. HMR_1895
   ATP [endoplasmic reticulum] + bilirubin-bisglucuronoside [endoplasmic reticulum] + H2O [endoplasmic reticulum] => ADP [endoplasmic reticulum] + bilirubin-bisglucuronoside [extracellular] + Pi [endoplasmic reticulum]
   Genes: ABCC2 or ABCC1

3. (reversible)
   bilirubin-bisglucuronoside [extracellular] => bilirubin-bisglucuronoside [cytosol]

4. HMR_6250
   bilirubin-bisglucuronoside [cytosol] => bilirubin-bisglucuronoside [extracellular]

5. HMR 1897
   ATP [endoplasmic reticulum] + bilirubin-monoglucuronoside [endoplasmic reticulum] + H2O [endoplasmic reticulum] => ADP [endoplasmic reticulum] + bilirubin-monoglucuronoside [extracellular] + Pi [endoplasmic reticulum]
   Genes: ABCC2 or ABCC1

6. (reversible)
   bilirubin-monoglucuronoside [extracellular] => bilirubin-monoglucuronoside [cytosol]

7. HMR_6258
   bilirubin-monoglucuronoside [cytosol] => bilirubin-monoglucuronoside [extracellular]

8. HMR_8633
   ATP [cytosol] + bilirubin-monoglucuronoside [cytosol] + H2O [cytosol] => ADP [cytosol] + bilirubin-monoglucuronoside [extracellular] + Pi [cytosol]
   Genes: ABCC1

9. HMR_0004
   1-acylglycerol-chylomicron pool [extracellular] => 1-acylglycerol-chylomicron pool [cytosol]

10. HMR 0015
   NEFA blood pool in => 0.0048 (10Z)-heptadecenoic acid + 0.0016 (11Z,14Z)-eicosadienoic acid + 0.0016 (11Z,14Z,17Z)-eicosatrienoic acid + 0.0001 (13Z)-eicosenoic acid + 0.0001 (13Z)-octadecenoic acid + 0.0001 (13Z,16Z)-docosadienoic acid + 0.0001 (4Z,7Z,10Z,13Z,16Z)-DPA + 0.0001 (6Z,9Z)-octadecadienoic acid + 0.0001 (6Z,9Z,12Z,15Z,18Z)-TPA + 0.0001 (6Z,9Z,12Z,15Z,18Z,21Z)-THA + 0.0001 (7Z)-octadecenoic acid + 0.0001 (7Z)-tetradecenoic acid + 0.0001 (9E)-tetradecenoic acid + 0.0001 (9Z,12Z,15Z,18Z)-TTA + 0.0001 (9Z,12Z,15Z,18Z,21Z)-TPA + 0.0001 10,13,16,19-docosatetraenoic acid + 0.0001 10,13,16-docosatriynoic acid + 0.0001 12,15,18,21-tetracosatetraenoic acid + 0.0001 13,16,19-docosatrienoic acid + 0.0001 7-palmitoleic acid + 0.0001 8,11-eicosadienoic acid + 0.0001 9-eicosenoic acid + 0.0001 9-heptadecylenic acid + 0.0017 adrenic acid + 0.0137 arachidonate + 0.0007 behenic acid + 0.0005 cerotic acid + 0.0001 cis-cetoleic acid + 0.0002 cis-erucic acid + 0.0001 cis-gondoic acid + 0.0001 cis-vaccenic acid + 0.0046 DHA + 0.0025 dihomo-gamma-linolenate + 0.0019 DPA + 0.0011 eicosanoate + 0.0001 elaidate + 0.002 EPA + 0.0048 gamma-linolenate + 0.0001 henicosanoic acid + 0.0034 lauric acid + 0.0012 lignocerate + 0.071 linoleate + 0.0005 linolenate + 0.0056 margaric acid + 0.0005 mead acid + 0.0283 myristic acid + 0.0003 nervonic acid + 0.0001 nonadecylic acid + 0.3746 oleate + 0.0001 omega-3-arachidonic acid + 0.2949 palmitate + 0.0686 palmitolate + 0.003 pentadecylic acid + 0.0001 physeteric acid + 0.1031 stearate + 0.0001 stearidonic acid + 0.0002 tricosanoic acid + 0.0001 tridecylic acid + 0.0001 ximenic acid  (extracellular)

11. (arm)
   (10Z)-heptadecenoic acid => pmet_HMR_0240  (extracellular)
   Genes: FABP3 or SLC27A1 or CD36 or SLC27A3 or FABP1 or FABP5 or SLC27A4 or FABP4

12. (No1)
   4.6296e-05 prot_P05413 [extracellular] + pmet_HMR_0240 [extracellular] => (10Z)-heptadecenoic acid [cytosol]
   Genes: FABP3

13. HMR 0243
   (10Z)-heptadecenoic acid [cytosol] + ATP [cytosol] + H2O [cytosol] => (10Z)-heptadecenoic acid [extracellular] + ADP [cytosol] + Pi [cytosol]
   Genes: ABCA1

14. (No2)
   4.6296e-05 prot_Q6PCB7 [extracellular] + pmet_HMR_0240 [extracellular] => (10Z)-heptadecenoic acid [cytosol]
   Genes: SLC27A1

15. (No3)
   4.6296e-05 prot_P16671 [extracellular] + pmet_HMR_0240 [extracellular] => (10Z)-heptadecenoic acid [cytosol]
   Genes: CD36

16. (No4)
   4.6296e-05 prot_Q5K4L6 [extracellular] + pmet_HMR_0240 [extracellular] => (10Z)-heptadecenoic acid [cytosol]
   Genes: SLC27A3

17. (No5)
   4.6296e-05 prot_P07148 [extracellular] + pmet_HMR_0240 [extracellular] => (10Z)-heptadecenoic acid [cytosol]
   Genes: FABP1

18. (No6)
   4.6296e-05 prot_Q01469 [extracellular] + pmet_HMR_0240 [extracellular] => (10Z)-heptadecenoic acid [cytosol]
   Genes: FABP5

19. (No7)
   4.6296e-05 prot_Q6P1M0 [extracellular] + pmet_HMR_0240 [extracellular] => (10Z)-heptadecenoic acid [cytosol]
   Genes: SLC27A4

20. (No8)
   4.6296e-05 prot_P15090 [extracellular] + pmet_HMR_0240 [extracellular] => (10Z)-heptadecenoic acid [cytosol]
   Genes: FABP4

21. (arm)
   (11Z,14Z)-eicosadienoic acid => pmet_HMR_0428  (extracellular)
   Genes: FABP3 or SLC27A1 or CD36 or SLC27A3 or FABP1 or FABP5 or SLC27A4 or FABP4

22. (No1)
   4.6296e-05 prot_P05413 [extracellular] + pmet_HMR_0428 [extracellular] => (11Z,14Z)-eicosadienoic acid [cytosol]
   Genes: FABP3

23. HMR 0431
   (11Z,14Z)-eicosadienoic acid [cytosol] + ATP [cytosol] + H2O [cytosol] => (11Z,14Z)-eicosadienoic acid [extracellular] + ADP [cytosol] + Pi [cytosol]
   Genes: ABCA1

24. (No2)
   4.6296e-05 prot_Q6PCB7 [extracellular] + pmet_HMR_0428 [extracellular] => (11Z,14Z)-eicosadienoic acid [cytosol]
   Genes: SLC27A1

25. (No3)
   4.6296e-05 prot_P16671 [extracellular] + pmet_HMR_0428 [extracellular] => (11Z,14Z)-eicosadienoic acid [cytosol]
   Genes: CD36

26. (No4)
   4.6296e-05 prot_Q5K4L6 [extracellular] + pmet_HMR_0428 [extracellular] => (11Z,14Z)-eicosadienoic acid [cytosol]
   Genes: SLC27A3

27. (No5)
   4.6296e-05 prot_P07148 [extracellular] + pmet_HMR_0428 [extracellular] => (11Z,14Z)-eicosadienoic acid [cytosol]
   Genes: FABP1

28. (No6)
   4.6296e-05 prot_Q01469 [extracellular] + pmet_HMR_0428 [extracellular] => (11Z,14Z)-eicosadienoic acid [cytosol]
   Genes: FABP5

29. (No7)
   4.6296e-05 prot_Q6P1M0 [extracellular] + pmet_HMR_0428 [extracellular] => (11Z,14Z)-eicosadienoic acid [cytosol]
   Genes: SLC27A4

30. (No8)
   4.6296e-05 prot_P15090 [extracellular] + pmet_HMR_0428 [extracellular] => (11Z,14Z)-eicosadienoic acid [cytosol]
   Genes: FABP4

31. (arm)
   (11Z,14Z,17Z)-eicosatrienoic acid => pmet_HMR_0380  (extracellular)
   Genes: FABP3 or SLC27A1 or CD36 or SLC27A3 or FABP1 or FABP5 or SLC27A4 or FABP4

32. (No1)
   4.6296e-05 prot_P05413 [extracellular] + pmet_HMR_0380 [extracellular] => (11Z,14Z,17Z)-eicosatrienoic acid [cytosol]
   Genes: FABP3

33. HMR 0383
   (11Z,14Z,17Z)-eicosatrienoic acid [cytosol] + ATP [cytosol] + H2O [cytosol] => (11Z,14Z,17Z)-eicosatrienoic acid [extracellular] + ADP [cytosol] + Pi [cytosol]
   Genes: ABCA1

34. (No2)
   4.6296e-05 prot_Q6PCB7 [extracellular] + pmet_HMR_0380 [extracellular] => (11Z,14Z,17Z)-eicosatrienoic acid [cytosol]
   Genes: SLC27A1

35. (No3)
   4.6296e-05 prot_P16671 [extracellular] + pmet_HMR_0380 [extracellular] => (11Z,14Z,17Z)-eicosatrienoic acid [cytosol]
   Genes: CD36

36. (No4)
   4.6296e-05 prot_Q5K4L6 [extracellular] + pmet_HMR_0380 [extracellular] => (11Z,14Z,17Z)-eicosatrienoic acid [cytosol]
   Genes: SLC27A3

37. (No5)
   4.6296e-05 prot_P07148 [extracellular] + pmet_HMR_0380 [extracellular] => (11Z,14Z,17Z)-eicosatrienoic acid [cytosol]
   Genes: FABP1

38. (No6)
   4.6296e-05 prot_Q01469 [extracellular] + pmet_HMR_0380 [extracellular] => (11Z,14Z,17Z)-eicosatrienoic acid [cytosol]
   Genes: FABP5

39. (No7)
   4.6296e-05 prot_Q6P1M0 [extracellular] + pmet_HMR_0380 [extracellular] => (11Z,14Z,17Z)-eicosatrienoic acid [cytosol]
   Genes: SLC27A4

40. (No8)
   4.6296e-05 prot_P15090 [extracellular] + pmet_HMR_0380 [extracellular] => (11Z,14Z,17Z)-eicosatrienoic acid [cytosol]
   Genes: FABP4

41. (arm)
   (13Z)-eicosenoic acid => pmet_HMR_0288  (extracellular)
   Genes: FABP3 or SLC27A1 or CD36 or SLC27A3 or FABP1 or FABP5 or SLC27A4 or FABP4

42. (No1)
   4.6296e-05 prot_P05413 [extracellular] + pmet_HMR_0288 [extracellular] => (13Z)-eicosenoic acid [cytosol]
   Genes: FABP3

43. HMR 0291
   (13Z)-eicosenoic acid [cytosol] + ATP [cytosol] + H2O [cytosol] => (13Z)-eicosenoic acid [extracellular] + ADP [cytosol] + Pi [cytosol]
   Genes: ABCA1

44. (No2)
   4.6296e-05 prot_Q6PCB7 [extracellular] + pmet_HMR_0288 [extracellular] => (13Z)-eicosenoic acid [cytosol]
   Genes: SLC27A1

45. (No3)
   4.6296e-05 prot_P16671 [extracellular] + pmet_HMR_0288 [extracellular] => (13Z)-eicosenoic acid [cytosol]
   Genes: CD36

46. (No4)
   4.6296e-05 prot_Q5K4L6 [extracellular] + pmet_HMR_0288 [extracellular] => (13Z)-eicosenoic acid [cytosol]
   Genes: SLC27A3

47. (No5)
   4.6296e-05 prot_P07148 [extracellular] + pmet_HMR_0288 [extracellular] => (13Z)-eicosenoic acid [cytosol]
   Genes: FABP1

48. (No6)
   4.6296e-05 prot_Q01469 [extracellular] + pmet_HMR_0288 [extracellular] => (13Z)-eicosenoic acid [cytosol]
   Genes: FABP5

49. (No7)
   4.6296e-05 prot_Q6P1M0 [extracellular] + pmet_HMR_0288 [extracellular] => (13Z)-eicosenoic acid [cytosol]
   Genes: SLC27A4

50. (No8)
   4.6296e-05 prot_P15090 [extracellular] + pmet_HMR_0288 [extracellular] => (13Z)-eicosenoic acid [cytosol]
   Genes: FABP4

51. (arm)
   (13Z)-octadecenoic acid => pmet_HMR_0254  (extracellular)
   Genes: FABP3 or SLC27A1 or CD36 or SLC27A3 or FABP1 or FABP5 or SLC27A4 or FABP4

52. (No1)
   4.6296e-05 prot_P05413 [extracellular] + pmet_HMR_0254 [extracellular] => (13Z)-octadecenoic acid [cytosol]
   Genes: FABP3

53. HMR 0257
   (13Z)-octadecenoic acid [cytosol] + ATP [cytosol] + H2O [cytosol] => (13Z)-octadecenoic acid [extracellular] + ADP [cytosol] + Pi [cytosol]
   Genes: ABCA1

54. (No2)
   4.6296e-05 prot_Q6PCB7 [extracellular] + pmet_HMR_0254 [extracellular] => (13Z)-octadecenoic acid [cytosol]
   Genes: SLC27A1

55. (No3)
   4.6296e-05 prot_P16671 [extracellular] + pmet_HMR_0254 [extracellular] => (13Z)-octadecenoic acid [cytosol]
   Genes: CD36

56. (No4)
   4.6296e-05 prot_Q5K4L6 [extracellular] + pmet_HMR_0254 [extracellular] => (13Z)-octadecenoic acid [cytosol]
   Genes: SLC27A3

57. (No5)
   4.6296e-05 prot_P07148 [extracellular] + pmet_HMR_0254 [extracellular] => (13Z)-octadecenoic acid [cytosol]
   Genes: FABP1

58. (No6)
   4.6296e-05 prot_Q01469 [extracellular] + pmet_HMR_0254 [extracellular] => (13Z)-octadecenoic acid [cytosol]
   Genes: FABP5

59. (No7)
   4.6296e-05 prot_Q6P1M0 [extracellular] + pmet_HMR_0254 [extracellular] => (13Z)-octadecenoic acid [cytosol]
   Genes: SLC27A4

60. (No8)
   4.6296e-05 prot_P15090 [extracellular] + pmet_HMR_0254 [extracellular] => (13Z)-octadecenoic acid [cytosol]
   Genes: FABP4

61. (arm)
   (13Z,16Z)-docosadienoic acid => pmet_HMR_0432  (extracellular)
   Genes: FABP3 or SLC27A1 or CD36 or SLC27A3 or FABP1 or FABP5 or SLC27A4 or FABP4

62. (No1)
   4.6296e-05 prot_P05413 [extracellular] + pmet_HMR_0432 [extracellular] => (13Z,16Z)-docosadienoic acid [cytosol]
   Genes: FABP3

63. HMR 0435
   (13Z,16Z)-docosadienoic acid [cytosol] + ATP [cytosol] + H2O [cytosol] => (13Z,16Z)-docosadienoic acid [extracellular] + ADP [cytosol] + Pi [cytosol]
   Genes: ABCA1

64. (No2)
   4.6296e-05 prot_Q6PCB7 [extracellular] + pmet_HMR_0432 [extracellular] => (13Z,16Z)-docosadienoic acid [cytosol]
   Genes: SLC27A1

65. (No3)
   4.6296e-05 prot_P16671 [extracellular] + pmet_HMR_0432 [extracellular] => (13Z,16Z)-docosadienoic acid [cytosol]
   Genes: CD36

66. (No4)
   4.6296e-05 prot_Q5K4L6 [extracellular] + pmet_HMR_0432 [extracellular] => (13Z,16Z)-docosadienoic acid [cytosol]
   Genes: SLC27A3

67. (No5)
   4.6296e-05 prot_P07148 [extracellular] + pmet_HMR_0432 [extracellular] => (13Z,16Z)-docosadienoic acid [cytosol]
   Genes: FABP1

68. (No6)
   4.6296e-05 prot_Q01469 [extracellular] + pmet_HMR_0432 [extracellular] => (13Z,16Z)-docosadienoic acid [cytosol]
   Genes: FABP5

69. (No7)
   4.6296e-05 prot_Q6P1M0 [extracellular] + pmet_HMR_0432 [extracellular] => (13Z,16Z)-docosadienoic acid [cytosol]
   Genes: SLC27A4

70. (No8)
   4.6296e-05 prot_P15090 [extracellular] + pmet_HMR_0432 [extracellular] => (13Z,16Z)-docosadienoic acid [cytosol]
   Genes: FABP4

71. (arm)
   (4Z,7Z,10Z,13Z,16Z)-DPA => pmet_HMR_0424  (extracellular)
   Genes: FABP3 or SLC27A1 or CD36 or SLC27A3 or FABP1 or FABP5 or SLC27A4 or FABP4

72. (No1)
   4.6296e-05 prot_P05413 [extracellular] + pmet_HMR_0424 [extracellular] => (4Z,7Z,10Z,13Z,16Z)-DPA [cytosol]
   Genes: FABP3

73. HMR 0427
   (4Z,7Z,10Z,13Z,16Z)-DPA [cytosol] + ATP [cytosol] + H2O [cytosol] => (4Z,7Z,10Z,13Z,16Z)-DPA [extracellular] + ADP [cytosol] + Pi [cytosol]
   Genes: ABCA1

74. (No2)
   4.6296e-05 prot_Q6PCB7 [extracellular] + pmet_HMR_0424 [extracellular] => (4Z,7Z,10Z,13Z,16Z)-DPA [cytosol]
   Genes: SLC27A1

75. (No3)
   4.6296e-05 prot_P16671 [extracellular] + pmet_HMR_0424 [extracellular] => (4Z,7Z,10Z,13Z,16Z)-DPA [cytosol]
   Genes: CD36

76. (No4)
   4.6296e-05 prot_Q5K4L6 [extracellular] + pmet_HMR_0424 [extracellular] => (4Z,7Z,10Z,13Z,16Z)-DPA [cytosol]
   Genes: SLC27A3

77. (No5)
   4.6296e-05 prot_P07148 [extracellular] + pmet_HMR_0424 [extracellular] => (4Z,7Z,10Z,13Z,16Z)-DPA [cytosol]
   Genes: FABP1

78. (No6)
   4.6296e-05 prot_Q01469 [extracellular] + pmet_HMR_0424 [extracellular] => (4Z,7Z,10Z,13Z,16Z)-DPA [cytosol]
   Genes: FABP5

79. (No7)
   4.6296e-05 prot_Q6P1M0 [extracellular] + pmet_HMR_0424 [extracellular] => (4Z,7Z,10Z,13Z,16Z)-DPA [cytosol]
   Genes: SLC27A4

80. (No8)
   4.6296e-05 prot_P15090 [extracellular] + pmet_HMR_0424 [extracellular] => (4Z,7Z,10Z,13Z,16Z)-DPA [cytosol]
   Genes: FABP4

81. (arm)
   (6Z,9Z)-octadecadienoic acid => pmet_HMR_0274  (extracellular)
   Genes: FABP3 or SLC27A1 or CD36 or SLC27A3 or FABP1 or FABP5 or SLC27A4 or FABP4

82. (No1)
   4.6296e-05 prot_P05413 [extracellular] + pmet_HMR_0274 [extracellular] => (6Z,9Z)-octadecadienoic acid [cytosol]
   Genes: FABP3

83. HMR 0277
   (6Z,9Z)-octadecadienoic acid [cytosol] + ATP [cytosol] + H2O [cytosol] => (6Z,9Z)-octadecadienoic acid [extracellular] + ADP [cytosol] + Pi [cytosol]
   Genes: ABCA1

84. (No2)
   4.6296e-05 prot_Q6PCB7 [extracellular] + pmet_HMR_0274 [extracellular] => (6Z,9Z)-octadecadienoic acid [cytosol]
   Genes: SLC27A1

85. (No3)
   4.6296e-05 prot_P16671 [extracellular] + pmet_HMR_0274 [extracellular] => (6Z,9Z)-octadecadienoic acid [cytosol]
   Genes: CD36

86. (No4)
   4.6296e-05 prot_Q5K4L6 [extracellular] + pmet_HMR_0274 [extracellular] => (6Z,9Z)-octadecadienoic acid [cytosol]
   Genes: SLC27A3

87. (No5)
   4.6296e-05 prot_P07148 [extracellular] + pmet_HMR_0274 [extracellular] => (6Z,9Z)-octadecadienoic acid [cytosol]
   Genes: FABP1

88. (No6)
   4.6296e-05 prot_Q01469 [extracellular] + pmet_HMR_0274 [extracellular] => (6Z,9Z)-octadecadienoic acid [cytosol]
   Genes: FABP5

89. (No7)
   4.6296e-05 prot_Q6P1M0 [extracellular] + pmet_HMR_0274 [extracellular] => (6Z,9Z)-octadecadienoic acid [cytosol]
   Genes: SLC27A4

90. (No8)
   4.6296e-05 prot_P15090 [extracellular] + pmet_HMR_0274 [extracellular] => (6Z,9Z)-octadecadienoic acid [cytosol]
   Genes: FABP4

91. (arm)
   (6Z,9Z,12Z,15Z,18Z)-TPA => pmet_HMR_0420  (extracellular)
   Genes: FABP3 or SLC27A1 or CD36 or SLC27A3 or FABP1 or FABP5 or SLC27A4 or FABP4

92. (No1)
   4.6296e-05 prot_P05413 [extracellular] + pmet_HMR_0420 [extracellular] => (6Z,9Z,12Z,15Z,18Z)-TPA [cytosol]
   Genes: FABP3

93. HMR 0423
   (6Z,9Z,12Z,15Z,18Z)-TPA [cytosol] + ATP [cytosol] + H2O [cytosol] => (6Z,9Z,12Z,15Z,18Z)-TPA [extracellular] + ADP [cytosol] + Pi [cytosol]
   Genes: ABCA1

94. (No2)
   4.6296e-05 prot_Q6PCB7 [extracellular] + pmet_HMR_0420 [extracellular] => (6Z,9Z,12Z,15Z,18Z)-TPA [cytosol]
   Genes: SLC27A1

95. (No3)
   4.6296e-05 prot_P16671 [extracellular] + pmet_HMR_0420 [extracellular] => (6Z,9Z,12Z,15Z,18Z)-TPA [cytosol]
   Genes: CD36

96. (No4)
   4.6296e-05 prot_Q5K4L6 [extracellular] + pmet_HMR_0420 [extracellular] => (6Z,9Z,12Z,15Z,18Z)-TPA [cytosol]
   Genes: SLC27A3

97. (No5)
   4.6296e-05 prot_P07148 [extracellular] + pmet_HMR_0420 [extracellular] => (6Z,9Z,12Z,15Z,18Z)-TPA [cytosol]
   Genes: FABP1

98. (No6)
   4.6296e-05 prot_Q01469 [extracellular] + pmet_HMR_0420 [extracellular] => (6Z,9Z,12Z,15Z,18Z)-TPA [cytosol]
   Genes: FABP5

99. (No7)
   4.6296e-05 prot_Q6P1M0 [extracellular] + pmet_HMR_0420 [extracellular] => (6Z,9Z,12Z,15Z,18Z)-TPA [cytosol]
   Genes: SLC27A4

100. (No8)
   4.6296e-05 prot_P15090 [extracellular] + pmet_HMR_0420 [extracellular] => (6Z,9Z,12Z,15Z,18Z)-TPA [cytosol]
   Genes: FABP4

101. (arm)
   (6Z,9Z,12Z,15Z,18Z,21Z)-THA => pmet_HMR_0372  (extracellular)
   Genes: FABP3 or SLC27A1 or CD36 or SLC27A3 or FABP1 or FABP5 or SLC27A4 or FABP4

102. (No1)
   4.6296e-05 prot_P05413 [extracellular] + pmet_HMR_0372 [extracellular] => (6Z,9Z,12Z,15Z,18Z,21Z)-THA [cytosol]
   Genes: FABP3

103. HMR 0375
   (6Z,9Z,12Z,15Z,18Z,21Z)-THA [cytosol] + ATP [cytosol] + H2O [cytosol] => (6Z,9Z,12Z,15Z,18Z,21Z)-THA [extracellular] + ADP [cytosol] + Pi [cytosol]
   Genes: ABCA1

104. (No2)
   4.6296e-05 prot_Q6PCB7 [extracellular] + pmet_HMR_0372 [extracellular] => (6Z,9Z,12Z,15Z,18Z,21Z)-THA [cytosol]
   Genes: SLC27A1

105. (No3)
   4.6296e-05 prot_P16671 [extracellular] + pmet_HMR_0372 [extracellular] => (6Z,9Z,12Z,15Z,18Z,21Z)-THA [cytosol]
   Genes: CD36

106. (No4)
   4.6296e-05 prot_Q5K4L6 [extracellular] + pmet_HMR_0372 [extracellular] => (6Z,9Z,12Z,15Z,18Z,21Z)-THA [cytosol]
   Genes: SLC27A3

107. (No5)
   4.6296e-05 prot_P07148 [extracellular] + pmet_HMR_0372 [extracellular] => (6Z,9Z,12Z,15Z,18Z,21Z)-THA [cytosol]
   Genes: FABP1

108. (No6)
   4.6296e-05 prot_Q01469 [extracellular] + pmet_HMR_0372 [extracellular] => (6Z,9Z,12Z,15Z,18Z,21Z)-THA [cytosol]
   Genes: FABP5

109. (No7)
   4.6296e-05 prot_Q6P1M0 [extracellular] + pmet_HMR_0372 [extracellular] => (6Z,9Z,12Z,15Z,18Z,21Z)-THA [cytosol]
   Genes: SLC27A4

110. (No8)
   4.6296e-05 prot_P15090 [extracellular] + pmet_HMR_0372 [extracellular] => (6Z,9Z,12Z,15Z,18Z,21Z)-THA [cytosol]
   Genes: FABP4

111. (arm)
   (7Z)-octadecenoic acid => pmet_HMR_0270  (extracellular)
   Genes: FABP3 or SLC27A1 or CD36 or SLC27A3 or FABP1 or FABP5 or SLC27A4 or FABP4

112. (No1)
   4.6296e-05 prot_P05413 [extracellular] + pmet_HMR_0270 [extracellular] => (7Z)-octadecenoic acid [cytosol]
   Genes: FABP3

113. HMR 0273
   (7Z)-octadecenoic acid [cytosol] + ATP [cytosol] + H2O [cytosol] => (7Z)-octadecenoic acid [extracellular] + ADP [cytosol] + Pi [cytosol]
   Genes: ABCA1

114. (No2)
   4.6296e-05 prot_Q6PCB7 [extracellular] + pmet_HMR_0270 [extracellular] => (7Z)-octadecenoic acid [cytosol]
   Genes: SLC27A1

115. (No3)
   4.6296e-05 prot_P16671 [extracellular] + pmet_HMR_0270 [extracellular] => (7Z)-octadecenoic acid [cytosol]
   Genes: CD36

116. (No4)
   4.6296e-05 prot_Q5K4L6 [extracellular] + pmet_HMR_0270 [extracellular] => (7Z)-octadecenoic acid [cytosol]
   Genes: SLC27A3

117. (No5)
   4.6296e-05 prot_P07148 [extracellular] + pmet_HMR_0270 [extracellular] => (7Z)-octadecenoic acid [cytosol]
   Genes: FABP1

118. (No6)
   4.6296e-05 prot_Q01469 [extracellular] + pmet_HMR_0270 [extracellular] => (7Z)-octadecenoic acid [cytosol]
   Genes: FABP5

119. (No7)
   4.6296e-05 prot_Q6P1M0 [extracellular] + pmet_HMR_0270 [extracellular] => (7Z)-octadecenoic acid [cytosol]
   Genes: SLC27A4

120. (No8)
   4.6296e-05 prot_P15090 [extracellular] + pmet_HMR_0270 [extracellular] => (7Z)-octadecenoic acid [cytosol]
   Genes: FABP4

121. (arm)
   (7Z)-tetradecenoic acid => pmet_HMR_0203  (extracellular)
   Genes: FABP3 or SLC27A1 or CD36 or SLC27A3 or FABP1 or FABP5 or SLC27A4 or FABP4

122. (No1)
   4.6296e-05 prot_P05413 [extracellular] + pmet_HMR_0203 [extracellular] => (7Z)-tetradecenoic acid [cytosol]
   Genes: FABP3

123. HMR 0207
   (7Z)-tetradecenoic acid [cytosol] + ATP [cytosol] + H2O [cytosol] => (7Z)-tetradecenoic acid [extracellular] + ADP [cytosol] + Pi [cytosol]
   Genes: ABCA1

124. (No2)
   4.6296e-05 prot_Q6PCB7 [extracellular] + pmet_HMR_0203 [extracellular] => (7Z)-tetradecenoic acid [cytosol]
   Genes: SLC27A1

125. (No3)
   4.6296e-05 prot_P16671 [extracellular] + pmet_HMR_0203 [extracellular] => (7Z)-tetradecenoic acid [cytosol]
   Genes: CD36

126. (No4)
   4.6296e-05 prot_Q5K4L6 [extracellular] + pmet_HMR_0203 [extracellular] => (7Z)-tetradecenoic acid [cytosol]
   Genes: SLC27A3

127. (No5)
   4.6296e-05 prot_P07148 [extracellular] + pmet_HMR_0203 [extracellular] => (7Z)-tetradecenoic acid [cytosol]
   Genes: FABP1

128. (No6)
   4.6296e-05 prot_Q01469 [extracellular] + pmet_HMR_0203 [extracellular] => (7Z)-tetradecenoic acid [cytosol]
   Genes: FABP5

129. (No7)
   4.6296e-05 prot_Q6P1M0 [extracellular] + pmet_HMR_0203 [extracellular] => (7Z)-tetradecenoic acid [cytosol]
   Genes: SLC27A4

130. (No8)
   4.6296e-05 prot_P15090 [extracellular] + pmet_HMR_0203 [extracellular] => (7Z)-tetradecenoic acid [cytosol]
   Genes: FABP4

131. (arm)
   (9E)-tetradecenoic acid => pmet_HMR_0199  (extracellular)
   Genes: FABP3 or SLC27A1 or CD36 or SLC27A3 or FABP1 or FABP5 or SLC27A4 or FABP4

132. (No1)
   4.6296e-05 prot_P05413 [extracellular] + pmet_HMR_0199 [extracellular] => (9E)-tetradecenoic acid [cytosol]
   Genes: FABP3

133. HMR_0202
   (9E)-tetradecenoic acid [cytosol] + ATP [cytosol] + H2O [cytosol] => (9E)-tetradecenoic acid [extracellular] + ADP [cytosol] + Pi [cytosol]
   Genes: ABCA1

134. (No2)
   4.6296e-05 prot_Q6PCB7 [extracellular] + pmet_HMR_0199 [extracellular] => (9E)-tetradecenoic acid [cytosol]
   Genes: SLC27A1

135. (No3)
   4.6296e-05 prot_P16671 [extracellular] + pmet_HMR_0199 [extracellular] => (9E)-tetradecenoic acid [cytosol]
   Genes: CD36

136. (No4)
   4.6296e-05 prot_Q5K4L6 [extracellular] + pmet_HMR_0199 [extracellular] => (9E)-tetradecenoic acid [cytosol]
   Genes: SLC27A3

137. (No5)
   4.6296e-05 prot_P07148 [extracellular] + pmet_HMR_0199 [extracellular] => (9E)-tetradecenoic acid [cytosol]
   Genes: FABP1

138. (No6)
   4.6296e-05 prot_Q01469 [extracellular] + pmet_HMR_0199 [extracellular] => (9E)-tetradecenoic acid [cytosol]
   Genes: FABP5

139. (No7)
   4.6296e-05 prot_Q6P1M0 [extracellular] + pmet_HMR_0199 [extracellular] => (9E)-tetradecenoic acid [cytosol]
   Genes: SLC27A4

140. (No8)
   4.6296e-05 prot_P15090 [extracellular] + pmet_HMR_0199 [extracellular] => (9E)-tetradecenoic acid [cytosol]
   Genes: FABP4

141. (arm)
   (9Z,12Z,15Z,18Z)-TTA => pmet_HMR_0416  (extracellular)
   Genes: FABP3 or SLC27A1 or CD36 or SLC27A3 or FABP1 or FABP5 or SLC27A4 or FABP4

142. (No1)
   4.6296e-05 prot_P05413 [extracellular] + pmet_HMR_0416 [extracellular] => (9Z,12Z,15Z,18Z)-TTA [cytosol]
   Genes: FABP3

143. HMR 0419
   (9Z,12Z,15Z,18Z)-TTA [cytosol] + ATP [cytosol] + H2O [cytosol] => (9Z,12Z,15Z,18Z)-TTA [extracellular] + ADP [cytosol] + Pi [cytosol]
   Genes: ABCA1

144. (No2)
   4.6296e-05 prot_Q6PCB7 [extracellular] + pmet_HMR_0416 [extracellular] => (9Z,12Z,15Z,18Z)-TTA [cytosol]
   Genes: SLC27A1

145. (No3)
   4.6296e-05 prot_P16671 [extracellular] + pmet_HMR_0416 [extracellular] => (9Z,12Z,15Z,18Z)-TTA [cytosol]
   Genes: CD36

146. (No4)
   4.6296e-05 prot_Q5K4L6 [extracellular] + pmet_HMR_0416 [extracellular] => (9Z,12Z,15Z,18Z)-TTA [cytosol]
   Genes: SLC27A3

147. (No5)
   4.6296e-05 prot_P07148 [extracellular] + pmet_HMR_0416 [extracellular] => (9Z,12Z,15Z,18Z)-TTA [cytosol]
   Genes: FABP1

148. (No6)
   4.6296e-05 prot_Q01469 [extracellular] + pmet_HMR_0416 [extracellular] => (9Z,12Z,15Z,18Z)-TTA [cytosol]
   Genes: FABP5

149. (No7)
   4.6296e-05 prot_Q6P1M0 [extracellular] + pmet_HMR_0416 [extracellular] => (9Z,12Z,15Z,18Z)-TTA [cytosol]
   Genes: SLC27A4

150. (No8)
   4.6296e-05 prot_P15090 [extracellular] + pmet_HMR_0416 [extracellular] => (9Z,12Z,15Z,18Z)-TTA [cytosol]
   Genes: FABP4

151. (arm)
   (9Z,12Z,15Z,18Z,21Z)-TPA => pmet_HMR_0368  (extracellular)
   Genes: FABP3 or SLC27A1 or CD36 or SLC27A3 or FABP1 or FABP5 or SLC27A4 or FABP4

152. (No1)
   4.6296e-05 prot_P05413 [extracellular] + pmet_HMR_0368 [extracellular] => (9Z,12Z,15Z,18Z,21Z)-TPA [cytosol]
   Genes: FABP3

153. HMR 0371
   (9Z,12Z,15Z,18Z,21Z)-TPA [cytosol] + ATP [cytosol] + H2O [cytosol] => (9Z,12Z,15Z,18Z,21Z)-TPA [extracellular] + ADP [cytosol] + Pi [cytosol]
   Genes: ABCA1

154. (No2)
   4.6296e-05 prot_Q6PCB7 [extracellular] + pmet_HMR_0368 [extracellular] => (9Z,12Z,15Z,18Z,21Z)-TPA [cytosol]
   Genes: SLC27A1

155. (No3)
   4.6296e-05 prot_P16671 [extracellular] + pmet_HMR_0368 [extracellular] => (9Z,12Z,15Z,18Z,21Z)-TPA [cytosol]
   Genes: CD36

156. (No4)
   4.6296e-05 prot_Q5K4L6 [extracellular] + pmet_HMR_0368 [extracellular] => (9Z,12Z,15Z,18Z,21Z)-TPA [cytosol]
   Genes: SLC27A3

157. (No5)
   4.6296e-05 prot_P07148 [extracellular] + pmet_HMR_0368 [extracellular] => (9Z,12Z,15Z,18Z,21Z)-TPA [cytosol]
   Genes: FABP1

158. (No6)
   4.6296e-05 prot_Q01469 [extracellular] + pmet_HMR_0368 [extracellular] => (9Z,12Z,15Z,18Z,21Z)-TPA [cytosol]
   Genes: FABP5

159. (No7)
   4.6296e-05 prot_Q6P1M0 [extracellular] + pmet_HMR_0368 [extracellular] => (9Z,12Z,15Z,18Z,21Z)-TPA [cytosol]
   Genes: SLC27A4

160. (No8)
   4.6296e-05 prot_P15090 [extracellular] + pmet_HMR_0368 [extracellular] => (9Z,12Z,15Z,18Z,21Z)-TPA [cytosol]
   Genes: FABP4

161. (arm)
   10,13,16,19-docosatetraenoic acid => pmet_HMR_0388  (extracellular)
   Genes: FABP3 or SLC27A1 or CD36 or SLC27A3 or FABP1 or FABP5 or SLC27A4 or FABP4

162. (No1)
   4.6296e-05 prot_P05413 [extracellular] + pmet_HMR_0388 [extracellular] => 10,13,16,19-docosatetraenoic acid [cytosol]
   Genes: FABP3

163. HMR 0391
   10,13,16,19-docosatetraenoic acid [cytosol] + ATP [cytosol] + H2O [cytosol] => 10,13,16,19-docosatetraenoic acid [extracellular] + ADP [cytosol] + Pi [cytosol]
   Genes: ABCA1

164. (No2)
   4.6296e-05 prot_Q6PCB7 [extracellular] + pmet_HMR_0388 [extracellular] => 10,13,16,19-docosatetraenoic acid [cytosol]
   Genes: SLC27A1

165. (No3)
   4.6296e-05 prot_P16671 [extracellular] + pmet_HMR_0388 [extracellular] => 10,13,16,19-docosatetraenoic acid [cytosol]
   Genes: CD36

166. (No4)
   4.6296e-05 prot_Q5K4L6 [extracellular] + pmet_HMR_0388 [extracellular] => 10,13,16,19-docosatetraenoic acid [cytosol]
   Genes: SLC27A3

167. (No5)
   4.6296e-05 prot_P07148 [extracellular] + pmet_HMR_0388 [extracellular] => 10,13,16,19-docosatetraenoic acid [cytosol]
   Genes: FABP1

168. (No6)
   4.6296e-05 prot_Q01469 [extracellular] + pmet_HMR_0388 [extracellular] => 10,13,16,19-docosatetraenoic acid [cytosol]
   Genes: FABP5

169. (No7)
   4.6296e-05 prot_Q6P1M0 [extracellular] + pmet_HMR_0388 [extracellular] => 10,13,16,19-docosatetraenoic acid [cytosol]
   Genes: SLC27A4

170. (No8)
   4.6296e-05 prot_P15090 [extracellular] + pmet_HMR_0388 [extracellular] => 10,13,16,19-docosatetraenoic acid [cytosol]
   Genes: FABP4

171. (arm)
   10,13,16-docosatriynoic acid => pmet_HMR_0436  (extracellular)
   Genes: FABP3 or SLC27A1 or CD36 or SLC27A3 or FABP1 or FABP5 or SLC27A4 or FABP4

172. (No1)
   4.6296e-05 prot_P05413 [extracellular] + pmet_HMR_0436 [extracellular] => 10,13,16-docosatriynoic acid [cytosol]
   Genes: FABP3

173. HMR 0439
   10,13,16-docosatriynoic acid [cytosol] + ATP [cytosol] + H2O [cytosol] => 10,13,16-docosatriynoic acid [extracellular] + ADP [cytosol] + Pi [cytosol]
   Genes: ABCA1

174. (No2)
   4.6296e-05 prot_Q6PCB7 [extracellular] + pmet_HMR_0436 [extracellular] => 10,13,16-docosatriynoic acid [cytosol]
   Genes: SLC27A1

175. (No3)
   4.6296e-05 prot_P16671 [extracellular] + pmet_HMR_0436 [extracellular] => 10,13,16-docosatriynoic acid [cytosol]
   Genes: CD36

176. (No4)
   4.6296e-05 prot_Q5K4L6 [extracellular] + pmet_HMR_0436 [extracellular] => 10,13,16-docosatriynoic acid [cytosol]
   Genes: SLC27A3

177. (No5)
   4.6296e-05 prot_P07148 [extracellular] + pmet_HMR_0436 [extracellular] => 10,13,16-docosatriynoic acid [cytosol]
   Genes: FABP1

178. (No6)
   4.6296e-05 prot_Q01469 [extracellular] + pmet_HMR_0436 [extracellular] => 10,13,16-docosatriynoic acid [cytosol]
   Genes: FABP5

179. (No7)
   4.6296e-05 prot_Q6P1M0 [extracellular] + pmet_HMR_0436 [extracellular] => 10,13,16-docosatriynoic acid [cytosol]
   Genes: SLC27A4

180. (No8)
   4.6296e-05 prot_P15090 [extracellular] + pmet_HMR_0436 [extracellular] => 10,13,16-docosatriynoic acid [cytosol]
   Genes: FABP4

181. (arm)
   12,15,18,21-tetracosatetraenoic acid => pmet_HMR_0392  (extracellular)
   Genes: FABP3 or SLC27A1 or CD36 or SLC27A3 or FABP1 or FABP5 or SLC27A4 or FABP4

182. (No1)
   4.6296e-05 prot_P05413 [extracellular] + pmet_HMR_0392 [extracellular] => 12,15,18,21-tetracosatetraenoic acid [cytosol]
   Genes: FABP3

183. HMR 0395
   12,15,18,21-tetracosatetraenoic acid [cytosol] + ATP [cytosol] + H2O [cytosol] => 12,15,18,21-tetracosatetraenoic acid [extracellular] + ADP [cytosol] + Pi [cytosol]
   Genes: ABCA1

184. (No2)
   4.6296e-05 prot_Q6PCB7 [extracellular] + pmet_HMR_0392 [extracellular] => 12,15,18,21-tetracosatetraenoic acid [cytosol]
   Genes: SLC27A1

185. (No3)
   4.6296e-05 prot_P16671 [extracellular] + pmet_HMR_0392 [extracellular] => 12,15,18,21-tetracosatetraenoic acid [cytosol]
   Genes: CD36

186. (No4)
   4.6296e-05 prot_Q5K4L6 [extracellular] + pmet_HMR_0392 [extracellular] => 12,15,18,21-tetracosatetraenoic acid [cytosol]
   Genes: SLC27A3

187. (No5)
   4.6296e-05 prot_P07148 [extracellular] + pmet_HMR_0392 [extracellular] => 12,15,18,21-tetracosatetraenoic acid [cytosol]
   Genes: FABP1

188. (No6)
   4.6296e-05 prot_Q01469 [extracellular] + pmet_HMR_0392 [extracellular] => 12,15,18,21-tetracosatetraenoic acid [cytosol]
   Genes: FABP5

189. (No7)
   4.6296e-05 prot_Q6P1M0 [extracellular] + pmet_HMR_0392 [extracellular] => 12,15,18,21-tetracosatetraenoic acid [cytosol]
   Genes: SLC27A4

190. (No8)
   4.6296e-05 prot_P15090 [extracellular] + pmet_HMR_0392 [extracellular] => 12,15,18,21-tetracosatetraenoic acid [cytosol]
   Genes: FABP4

191. (arm)
   13,16,19-docosatrienoic acid => pmet_HMR_0384  (extracellular)
   Genes: FABP3 or SLC27A1 or CD36 or SLC27A3 or FABP1 or FABP5 or SLC27A4 or FABP4

192. (No1)
   4.6296e-05 prot_P05413 [extracellular] + pmet_HMR_0384 [extracellular] => 13,16,19-docosatrienoic acid [cytosol]
   Genes: FABP3

193. HMR 0387
   13,16,19-docosatrienoic acid [cytosol] + ATP [cytosol] + H2O [cytosol] => 13,16,19-docosatrienoic acid [extracellular] + ADP [cytosol] + Pi [cytosol]
   Genes: ABCA1

194. (No2)
   4.6296e-05 prot_Q6PCB7 [extracellular] + pmet_HMR_0384 [extracellular] => 13,16,19-docosatrienoic acid [cytosol]
   Genes: SLC27A1

195. (No3)
   4.6296e-05 prot_P16671 [extracellular] + pmet_HMR_0384 [extracellular] => 13,16,19-docosatrienoic acid [cytosol]
   Genes: CD36

196. (No4)
   4.6296e-05 prot_Q5K4L6 [extracellular] + pmet_HMR_0384 [extracellular] => 13,16,19-docosatrienoic acid [cytosol]
   Genes: SLC27A3

197. (No5)
   4.6296e-05 prot_P07148 [extracellular] + pmet_HMR_0384 [extracellular] => 13,16,19-docosatrienoic acid [cytosol]
   Genes: FABP1

198. (No6)
   4.6296e-05 prot_Q01469 [extracellular] + pmet_HMR_0384 [extracellular] => 13,16,19-docosatrienoic acid [cytosol]
   Genes: FABP5

199. (No7)
   4.6296e-05 prot_Q6P1M0 [extracellular] + pmet_HMR_0384 [extracellular] => 13,16,19-docosatrienoic acid [cytosol]
   Genes: SLC27A4

200. (No8)
   4.6296e-05 prot_P15090 [extracellular] + pmet_HMR_0384 [extracellular] => 13,16,19-docosatrienoic acid [cytosol]
   Genes: FABP4

201. (arm)
   7-palmitoleic acid => pmet_HMR_0232  (extracellular)
   Genes: FABP3 or SLC27A1 or CD36 or SLC27A3 or FABP1 or FABP5 or SLC27A4 or FABP4

202. (No1)
   4.6296e-05 prot_P05413 [extracellular] + pmet_HMR_0232 [extracellular] => 7-palmitoleic acid [cytosol]
   Genes: FABP3

203. HMR 0235
   7-palmitoleic acid [cytosol] + ATP [cytosol] + H2O [cytosol] => 7-palmitoleic acid [extracellular] + ADP [cytosol] + Pi [cytosol]
   Genes: ABCA1

204. (No2)
   4.6296e-05 prot_Q6PCB7 [extracellular] + pmet_HMR_0232 [extracellular] => 7-palmitoleic acid [cytosol]
   Genes: SLC27A1

205. (No3)
   4.6296e-05 prot_P16671 [extracellular] + pmet_HMR_0232 [extracellular] => 7-palmitoleic acid [cytosol]
   Genes: CD36

206. (No4)
   4.6296e-05 prot_Q5K4L6 [extracellular] + pmet_HMR_0232 [extracellular] => 7-palmitoleic acid [cytosol]
   Genes: SLC27A3

207. (No5)
   4.6296e-05 prot_P07148 [extracellular] + pmet_HMR_0232 [extracellular] => 7-palmitoleic acid [cytosol]
   Genes: FABP1

208. (No6)
   4.6296e-05 prot_Q01469 [extracellular] + pmet_HMR_0232 [extracellular] => 7-palmitoleic acid [cytosol]
   Genes: FABP5

209. (No7)
   4.6296e-05 prot_Q6P1M0 [extracellular] + pmet_HMR_0232 [extracellular] => 7-palmitoleic acid [cytosol]
   Genes: SLC27A4

210. (No8)
   4.6296e-05 prot_P15090 [extracellular] + pmet_HMR_0232 [extracellular] => 7-palmitoleic acid [cytosol]
   Genes: FABP4

211. (arm)
   8,11-eicosadienoic acid => pmet_HMR_0300  (extracellular)
   Genes: FABP3 or SLC27A1 or CD36 or SLC27A3 or FABP1 or FABP5 or SLC27A4 or FABP4

212. (No1)
   4.6296e-05 prot_P05413 [extracellular] + pmet_HMR_0300 [extracellular] => 8,11-eicosadienoic acid [cytosol]
   Genes: FABP3

213. HMR 0303
   8,11-eicosadienoic acid [cytosol] + ATP [cytosol] + H2O [cytosol] => 8,11-eicosadienoic acid [extracellular] + ADP [cytosol] + Pi [cytosol]
   Genes: ABCA1

214. (No2)
   4.6296e-05 prot_Q6PCB7 [extracellular] + pmet_HMR_0300 [extracellular] => 8,11-eicosadienoic acid [cytosol]
   Genes: SLC27A1

215. (No3)
   4.6296e-05 prot_P16671 [extracellular] + pmet_HMR_0300 [extracellular] => 8,11-eicosadienoic acid [cytosol]
   Genes: CD36

216. (No4)
   4.6296e-05 prot_Q5K4L6 [extracellular] + pmet_HMR_0300 [extracellular] => 8,11-eicosadienoic acid [cytosol]
   Genes: SLC27A3

217. (No5)
   4.6296e-05 prot_P07148 [extracellular] + pmet_HMR_0300 [extracellular] => 8,11-eicosadienoic acid [cytosol]
   Genes: FABP1

218. (No6)
   4.6296e-05 prot_Q01469 [extracellular] + pmet_HMR_0300 [extracellular] => 8,11-eicosadienoic acid [cytosol]
   Genes: FABP5

219. (No7)
   4.6296e-05 prot_Q6P1M0 [extracellular] + pmet_HMR_0300 [extracellular] => 8,11-eicosadienoic acid [cytosol]
   Genes: SLC27A4

220. (No8)
   4.6296e-05 prot_P15090 [extracellular] + pmet_HMR_0300 [extracellular] => 8,11-eicosadienoic acid [cytosol]
   Genes: FABP4

221. (arm)
   9-eicosenoic acid => pmet_HMR_0296  (extracellular)
   Genes: FABP3 or SLC27A1 or CD36 or SLC27A3 or FABP1 or FABP5 or SLC27A4 or FABP4

222. (No1)
   4.6296e-05 prot_P05413 [extracellular] + pmet_HMR_0296 [extracellular] => 9-eicosenoic acid [cytosol]
   Genes: FABP3

223. HMR 0299
   9-eicosenoic acid [cytosol] + ATP [cytosol] + H2O [cytosol] => 9-eicosenoic acid [extracellular] + ADP [cytosol] + Pi [cytosol]
   Genes: ABCA1

224. (No2)
   4.6296e-05 prot_Q6PCB7 [extracellular] + pmet_HMR_0296 [extracellular] => 9-eicosenoic acid [cytosol]
   Genes: SLC27A1

225. (No3)
   4.6296e-05 prot_P16671 [extracellular] + pmet_HMR_0296 [extracellular] => 9-eicosenoic acid [cytosol]
   Genes: CD36

226. (No4)
   4.6296e-05 prot_Q5K4L6 [extracellular] + pmet_HMR_0296 [extracellular] => 9-eicosenoic acid [cytosol]
   Genes: SLC27A3

227. (No5)
   4.6296e-05 prot_P07148 [extracellular] + pmet_HMR_0296 [extracellular] => 9-eicosenoic acid [cytosol]
   Genes: FABP1

228. (No6)
   4.6296e-05 prot_Q01469 [extracellular] + pmet_HMR_0296 [extracellular] => 9-eicosenoic acid [cytosol]
   Genes: FABP5

229. (No7)
   4.6296e-05 prot_Q6P1M0 [extracellular] + pmet_HMR_0296 [extracellular] => 9-eicosenoic acid [cytosol]
   Genes: SLC27A4

230. (No8)
   4.6296e-05 prot_P15090 [extracellular] + pmet_HMR_0296 [extracellular] => 9-eicosenoic acid [cytosol]
   Genes: FABP4

231. (arm)
   9-heptadecylenic acid => pmet_HMR_0244  (extracellular)
   Genes: FABP3 or SLC27A1 or CD36 or SLC27A3 or FABP1 or FABP5 or SLC27A4 or FABP4

232. (No1)
   4.6296e-05 prot_P05413 [extracellular] + pmet_HMR_0244 [extracellular] => 9-heptadecylenic acid [cytosol]
   Genes: FABP3

233. HMR 0247
   9-heptadecylenic acid [cytosol] + ATP [cytosol] + H2O [cytosol] => 9-heptadecylenic acid [extracellular] + ADP [cytosol] + Pi [cytosol]
   Genes: ABCA1

234. (No2)
   4.6296e-05 prot_Q6PCB7 [extracellular] + pmet_HMR_0244 [extracellular] => 9-heptadecylenic acid [cytosol]
   Genes: SLC27A1

235. (No3)
   4.6296e-05 prot_P16671 [extracellular] + pmet_HMR_0244 [extracellular] => 9-heptadecylenic acid [cytosol]
   Genes: CD36

236. (No4)
   4.6296e-05 prot_Q5K4L6 [extracellular] + pmet_HMR_0244 [extracellular] => 9-heptadecylenic acid [cytosol]
   Genes: SLC27A3

237. (No5)
   4.6296e-05 prot_P07148 [extracellular] + pmet_HMR_0244 [extracellular] => 9-heptadecylenic acid [cytosol]
   Genes: FABP1

238. (No6)
   4.6296e-05 prot_Q01469 [extracellular] + pmet_HMR_0244 [extracellular] => 9-heptadecylenic acid [cytosol]
   Genes: FABP5

239. (No7)
   4.6296e-05 prot_Q6P1M0 [extracellular] + pmet_HMR_0244 [extracellular] => 9-heptadecylenic acid [cytosol]
   Genes: SLC27A4

Subsystem: Transport, extracellular